Aromatic amino acid biosynthesis in Dokdonia 4H-3-7-5

Genome GCF_000212355.1 (Bacteroidota); 17 of 23 orthologous groups present.

- AroGA, 3-deoxy-D-arabino-heptulosonate 7-phosphate (DAHP) synthase (COG2876; EC 2.5.1.54): KRODI_RS02505 (WP_013749997.1, 360 aa)
  D-erythrose 4-phosphate + phosphoenolpyruvate + H2O = 7-phospho-2-dehydro-3-deoxy-D-arabino-heptonate + phosphate
- AroB, 3-dehydroquinate synthetase (COG0337; EC 4.2.3.4): KRODI_RS11250 (WP_013751725.1, 359 aa)
  7-phospho-2-dehydro-3-deoxy-D-arabino-heptonate = 3-dehydroquinate + phosphate
- AroQ, 3-dehydroquinate dehydratase (COG0757; EC 4.2.1.10): KRODI_RS01405 (WP_013749783.1, 140 aa)
  3-dehydroquinate = 3-dehydroshikimate + H2O
- AroE, Shikimate 5-dehydrogenase (COG0169; EC 1.1.1.25): KRODI_RS01100 (WP_013749721.1, 262 aa)
  shikimate + NADP(+) = 3-dehydroshikimate + NADPH + H(+)
- AroK, Shikimate kinase (COG0703; EC 2.7.1.71): KRODI_RS09765 (WP_013751439.1, 173 aa)
  shikimate + ATP = 3-phosphoshikimate + ADP + H(+)
- AroA, 5-enolpyruvylshikimate-3-phosphate synthase (COG0128; EC 2.5.1.19): KRODI_RS02465 (WP_013749989.1, 415 aa)
  3-phosphoshikimate + phosphoenolpyruvate = 5-O-(1-carboxyvinyl)-3-phosphoshikimate + phosphate
- AroC, Chorismate synthase (COG0082; EC 4.2.3.5): KRODI_RS00325 (WP_013749565.1, 354 aa)
  5-O-(1-carboxyvinyl)-3-phosphoshikimate = chorismate + phosphate
- PheA, Chorismate mutase (COG1605; EC 5.4.99.5): KRODI_RS02505 (WP_013749997.1, 360 aa)
  chorismate = prephenate
- PheA2, Prephenate dehydratase (COG0077; EC 4.2.1.51): KRODI_RS02520 (WP_013750000.1, 277 aa)
  prephenate + H(+) = 3-phenylpyruvate + CO2 + H2O
- TyrA, Prephenate dehydrogenase (COG0287; EC 1.3.1.12): KRODI_RS02510 (WP_013749998.1, 283 aa)
  prephenate + NAD(+) = 3-(4-hydroxyphenyl)pyruvate + CO2 + NADH
- TrpE, Anthranilate/para-aminobenzoate synthases component I (COG0147): KRODI_RS01145 (WP_013749730.1, 433 aa), KRODI_RS09895 (WP_013751467.1, 465 aa)
- PabA, Anthranilate/para-aminobenzoate synthase component II (glutamine amidotransferase) (COG0512): KRODI_RS09890 (WP_013751466.1, 189 aa)
- TrpD, Anthranilate phosphoribosyltransferase glycosyltransferase domain (COG0547; EC 2.4.2.18): KRODI_RS09880 (WP_013751464.1, 330 aa)
  N-(5-phospho-beta-D-ribosyl)anthranilate + diphosphate = 5-phospho-alpha-D-ribose 1-diphosphate + anthranilate
- TrpF, Phosphoribosylanthranilate isomerase (COG0135; EC 5.3.1.24): KRODI_RS09865 (WP_041295678.1, 208 aa)
  N-(5-phospho-beta-D-ribosyl)anthranilate = 1-(2-carboxyphenylamino)-1-deoxy-D-ribulose 5-phosphate
- TrpC, Indole-3-glycerol phosphate synthase (COG0134; EC 4.1.1.48): KRODI_RS09875 (WP_013751463.1, 258 aa)
  1-(2-carboxyphenylamino)-1-deoxy-D-ribulose 5-phosphate + H(+) = (1S,2R)-1-C-(indol-3-yl)glycerol 3-phosphate + CO2 + H2O
- TrpA, Tryptophan synthase alpha chain (COG0159; EC 4.2.1.20): KRODI_RS09855 (WP_013751459.1, 253 aa)
  (1S,2R)-1-C-(indol-3-yl)glycerol 3-phosphate + L-serine = D-glyceraldehyde 3-phosphate + L-tryptophan + H2O
- TrpB, Tryptophan synthase beta chain (COG0133; EC 4.2.1.20): KRODI_RS09860 (WP_013751460.1, 400 aa)
  (1S,2R)-1-C-(indol-3-yl)glycerol 3-phosphate + L-serine = D-glyceraldehyde 3-phosphate + L-tryptophan + H2O
Not found in this genome: AroG1 (COG0722), AroG2 (COG3200), AroD (COG0710), AroK2 (COG1685), AroH (COG4401), TrpB2 (COG1350)
